A KEGG organism pathway
Organism: Xanthomonas prunicola (Prokaryotes > Bacteria > other Gammaproteobacteria > Xanthomonas)
Genes are placed on KEGG's reference pathway by orthology. The organism may not use every step.

Reactions
- Trinitrotoluene => 4-Hydroxylamino-2,6-dinitrotoluene. Trinitrotoluene + 2 NADPH + 2 H+ <=> 4-Hydroxylamino-2,6-dinitrotoluene + 2 NADP+ + H2O (R08014, EC 1.-.-.-). Catalysed by N-ethylmaleimide reductase: MUG10_02915.
- Trinitrotoluene => 4-Hydroxylamino-2,6-dinitrotoluene. Trinitrotoluene + 2 NADH + 2 H+ <=> 4-Hydroxylamino-2,6-dinitrotoluene + 2 NAD+ + H2O (R08017, EC 1.-.-.-). Catalysed by N-ethylmaleimide reductase: MUG10_02915.
- Trinitrotoluene => 2-Hydroxylamino-4,6-dinitrotoluene. Trinitrotoluene + 2 NADH + 2 H+ <=> 2-Hydroxylamino-4,6-dinitrotoluene + 2 NAD+ + H2O (R08042, EC 1.-.-.-). Catalysed by N-ethylmaleimide reductase: MUG10_02915.

Name of this pathway: Nitrotoluene degradation - Xanthomonas prunicola
KEGG pathway xpr00633
Class: Metabolism > Xenobiotics biodegradation and metabolism
